# Tryptophan metabolism - Legionella pneumophila Corby
KEGG pathway lpc00380
Organism: Legionella pneumophila Corby (Prokaryotes > Bacteria > other Gammaproteobacteria > Legionella)
Projected from a reference pathway through KEGG orthologs, so not all of it need apply to this organism.
Class: Metabolism > Amino acid metabolism

[Reactions]
  L-Kynurenine => 3-Hydroxy-L-kynurenine. L-Kynurenine + Oxygen + NADPH + H+ <=> 3-Hydroxy-L-kynurenine + NADP+ + H2O (R01960, EC 1.14.13.9). Catalysed by kynurenine 3-monooxygenase: LPC_2401.
  3-Hydroxyanthranilate => Cinnavalininate. 2 3-Hydroxyanthranilate + 4 Oxygen <=> Cinnavalininate + 2 Superoxide + 2 Hydrogen peroxide + 2 H+ (R02670, EC 1.11.1.21). Catalysed by catalase-peroxidase: katG (LPC_0271), katB (LPC_2090).
  (Indol-3-yl)acetamide => Indole-3-acetate. (Indol-3-yl)acetamide + H2O <=> Indole-3-acetate + Ammonia (R03096, EC 3.5.1.4). Catalysed by amidase: LPC_1824, amiC (LPC_3137).
  2-Oxoadipate => Glutaryl-CoA. 2-Oxoadipate + CoA + NAD+ <=> Glutaryl-CoA + CO2 + NADH + H+ (R01933, EC 1.2.1.-). Catalysed by dihydrolipoyl dehydrogenase: lpdA (LPC_0921); 2-oxoglutarate dehydrogenase E2 component (dihydrolipoamide succinyltransferase): sucB (LPC_2769).
  Glutaryl-CoA => Crotonoyl-CoA. Glutaryl-CoA + Electron-transferring flavoprotein <=> Crotonoyl-CoA + Reduced electron-transferring flavoprotein + CO2 (R02488, EC 1.3.8.6). Catalysed by glutaryl-CoA dehydrogenase: gcdH (LPC_0567).
  Crotonoyl-CoA => (S)-3-Hydroxybutanoyl-CoA. (S)-3-Hydroxybutanoyl-CoA <=> Crotonoyl-CoA + H2O (R03026, EC 4.2.1.17). Catalysed by 3-hydroxyacyl-CoA dehydrogenase / enoyl-CoA hydratase / 3-hydroxybutyryl-CoA epimerase: yfcX (LPC_1023).
  (S)-3-Hydroxybutanoyl-CoA => Acetoacetyl-CoA. (S)-3-Hydroxybutanoyl-CoA + NAD+ <=> Acetoacetyl-CoA + NADH + H+ (R01975, EC 1.1.1.35). Catalysed by 3-hydroxyacyl-CoA dehydrogenase / enoyl-CoA hydratase / 3-hydroxybutyryl-CoA epimerase: yfcX.
  Acetoacetyl-CoA => Acetyl-CoA. 2 Acetyl-CoA <=> CoA + Acetoacetyl-CoA (R00238, EC 2.3.1.9). Catalysed by acetyl-CoA C-acetyltransferase: LPC_1024, atoB (LPC_1269).
